EMBL GEMs Mycobacterium gordonae DSM 44160: Folate Metabolism
Organism: Mycobacterium gordonae DSM 44160
13 reactions and 13 genes.
The model file names no subsystems; reactions are grouped by the subsystem or pathway that their identifiers have in BiGG, VMH, KEGG or MetaCyc, so a group may be only a fragment of its pathway.

1. Folate reductase (FOLR2), EC 1.5.1.3
   NADPH + Folate -> 7,8-Dihydrofolate + NADP+  (cytosol)
   Genes: WP_065131742.1

2. Glycolaldehyde dehydrogenase (GCALDD), EC 1.2.1.21
   Glycolaldehyde + H2O + NAD+ -> Glycolate + 2 H+ + NADH  (cytosol)
   Genes: WP_065137575.1 or WP_069433471.1

3. 2-amino-4-hydroxy-6-hydroxymethyldihydropteridine diphosphokinase (HPPK)
   ATP + 2 Amino 4 hydroxy 6 hydroxymethyl 7 8 dihydropteridine -> AMP + H+ + 2 Amino 4 hydroxy 6 hydroxymethyl 7 8 dihydropteridine diphosphate  (cytosol)
   Genes: WP_065132047.1

4. Dihydropteroate synthase (FOLD3), EC 2.5.1.15
   4-Aminobenzoate + 2 Amino 4 hydroxy 6 hydroxymethyl 7 8 dihydropteridine diphosphate -> Dihydropteroate + Diphosphate  (cytosol)
   Genes: WP_065132126.1 or WP_069433530.1

5. Aminomethyltransferase (FOMETRi), EC 2.1.2.10
   5-Formyltetrahydrofolate + H+ -> H2O + 5,10-Methenyltetrahydrofolate  (cytosol)
   Genes: WP_065132512.1 or WP_069434731.1

6. Methenyltetrahydrofolate cyclohydrolase (MTHFC), EC 3.5.4.9
   H2O + 5,10-Methenyltetrahydrofolate <-> 10-Formyltetrahydrofolate + H+  (cytosol)
   Genes: WP_069434626.1

7. Formyltetrahydrofolate deformylase (FTHFD), EC 3.5.1.10
   10-Formyltetrahydrofolate + H2O -> Formate + H+ + 5,6,7,8-Tetrahydrofolate  (cytosol)
   Genes: WP_083271437.1

8. Glycine Cleavage System (GLYCL), EC 2.1.2.10
   Glycine + NAD+ + 5,6,7,8-Tetrahydrofolate -> CO2 + 5,10-Methylenetetrahydrofolate + NADH + Ammonium  (cytosol)
   Genes: WP_065133206.1

9. Methylenetetrahydrofolate dehydrogenase (NADP) (MTHFD), EC 1.5.1.5
   5,10-Methylenetetrahydrofolate + NADP+ <-> 5,10-Methenyltetrahydrofolate + NADPH  (cytosol)
   Genes: WP_069434626.1

10. Tetrahydrofolate aminomethyltransferase (THFAT), EC 2.1.2.10
   H2O + 5,10-Methenyltetrahydrofolate -> 5-Formyltetrahydrofolate + H+  (cytosol)

11. 5 formethyltetrahydrofolate cyclo ligase (FTHFCL), EC 6.3.3.2
   5-Formyltetrahydrofolate + ATP -> ADP + 5,10-Methenyltetrahydrofolate + Phosphate  (cytosol)
   Genes: WP_065132512.1

12. Methylenetetrahydrofolate dehydrogenase  NAD (MTHFD2i), EC 1.5.1.15
   5,10-Methylenetetrahydrofolate + NAD+ -> 5,10-Methenyltetrahydrofolate + NADH  (cytosol)
   Genes: WP_065134927.1 or WP_069434626.1

13. 5 10 methylenetetrahydrofolatereductase  NADPH (MTHFR3), EC 1.5.1.20
   2 H+ + 5,10-Methylenetetrahydrofolate + NADPH -> 5-Methyltetrahydrofolate + NADP+  (cytosol)
   Genes: WP_069433187.1